One subsystem of EMBL GEMs Tetragenococcus solitarius NBRC 100494, a genome-scale metabolic model of Tetragenococcus solitarius NBRC 100494: 3 reactions.
The model file names no subsystems; reactions are grouped by the subsystem or pathway that their identifiers have in BiGG, VMH, KEGG or MetaCyc, so a group may be only a fragment of its pathway.

reaction | equation | compartment | EC | gene rule | PMID
Adenosine 5'-phosphosulfate reductase; | Adenosine 5'-phosphosulfate + Reduced thioredoxin -> AMP + 2 H+ + Sulfite + Oxidized thioredoxin | cytosol | 1.8.4.10 | - | -
Thiosulfate Reductase | 2 Reduced glutathione + Thiosulfate <-> Oxidized glutathione + Hydrogen sulfide + Sulfite | cytosol | 2.8.1.3 | - | -
Sulfite reductase (menaquinol) periplasmic | 3 Menaquinol 8 [cytosol] + 2 H+ [periplasm] + Sulfite [periplasm] -> 3 Menaquinone 8 [cytosol] + 3 H2O [periplasm] + Hydrogen sulfide [periplasm] | several | - | - | -

Subsystem: Sulfur metabolism